L-methionine biosynthesis via de novo pathway in Vibrio proteolyticus NBRC 13287

Class: Amino-acid biosynthesis. Proteins placed by automatic annotation (unreviewed entries).

Sub-pathway: L-homoserine from L-aspartate
Step 1 of 3: aspartate kinase (EC 2.7.2.4). Genes: ask (VPR01S_36_00020, U3A862), lysC (VPR01S_20_00930, U3BQX5)
  L-aspartate + ATP = 4-phospho-L-aspartate + ADP [RHEA:23776]
Step 1 of 3: aspartate kinase (EC 2.7.2.4); homoserine dehydrogenase (EC 1.1.1.3). Genes: metL (VPR01S_04_01700, U2ZYP7), thrA (VPR01S_09_00730, U3BD68)
  L-aspartate + ATP = 4-phospho-L-aspartate + ADP [RHEA:23776]
  L-homoserine + NAD(+) = L-aspartate 4-semialdehyde + NADH + H(+) [RHEA:15757]
  L-homoserine + NADP(+) = L-aspartate 4-semialdehyde + NADPH + H(+) [RHEA:15761]
Step 2 of 3: aspartate-semialdehyde dehydrogenase (EC 1.2.1.11). Genes: asd (VPR01S_02_01210, U2ZWS3), asd (VPR01S_03_02250, U2ZY33)
  L-aspartate 4-semialdehyde + phosphate + NADP(+) = 4-phospho-L-aspartate + NADPH + H(+) [RHEA:24284]

Sub-pathway: L-methionine from L-homocysteine (MetE route)
Step 1 of 1: 5-methyltetrahydropteroyltriglutamate--homocysteine S-methyltransferase (EC 2.1.1.14). Genes: metE (VPR01S_01_04460, U2ZX40)
  5-methyltetrahydropteroyltri-L-glutamate + L-homocysteine = tetrahydropteroyltri-L-glutamate + L-methionine [RHEA:21196]

Sub-pathway: L-methionine from L-homocysteine (MetH route)
Step 1 of 1: methionine synthase (EC 2.1.1.13). Genes: metH (VPR01S_20_00940, U3BGX7)
  (6S)-5-methyl-5,6,7,8-tetrahydrofolate + L-homocysteine = (6S)-5,6,7,8-tetrahydrofolate + L-methionine [RHEA:11172]

Sub-pathway: O-succinyl-L-homoserine from L-homoserine
Step 1 of 1: homoserine O-succinyltransferase (EC 2.3.1.46). Genes: metA (VPR01S_08_01590, U2ZII1)
  L-homoserine + succinyl-CoA = O-succinyl-L-homoserine + CoA [RHEA:22008]
